RNA processing > messenger ribonucleoparticle (mRNP) export > TREX-2 mRNP trafficking complex > component DSS1/Sem1
Oryza brachyantha, MapMan bin assignment (PLAZA 5.0)

Identifier: 16.10.2.4
Parent bin: RNA processing > messenger ribonucleoparticle (mRNP) export > TREX-2 mRNP trafficking complex

Genes assigned to this bin (1):
- LOC102707814 (protein DELETION OF SUV3 SUPPRESSOR 1(I)-like)
